MapMan bin: RNA processing > messenger ribonucleoparticle (mRNP) export
Species: Cucumis sativus L.
Database: MapMan bin assignment (PLAZA 5.0)
Identifier: 16.10
Parent bin: RNA processing
Child terms with annotated genes: RNA processing > messenger ribonucleoparticle (mRNP) export > TREX/THO mRNP trafficking complex (16); RNA processing > messenger ribonucleoparticle (mRNP) export > TREX-2 mRNP trafficking complex (7); RNA processing > messenger ribonucleoparticle (mRNP) export > mRNP remodeling (4)

RNA processing > messenger ribonucleoparticle (mRNP) export > TREX/THO mRNP trafficking complex (16):
- CsaV3_1G033610
- CsaV3_1G040620
- CsaV3_2G032030
- CsaV3_2G036420
- CsaV3_3G004360
- CsaV3_3G020960
- CsaV3_3G035320
- CsaV3_4G006640
- CsaV3_4G024450
- CsaV3_4G034360
- CsaV3_5G012550
- CsaV3_5G023770
- CsaV3_5G027880
- CsaV3_6G016220
- CsaV3_6G017140
- CsaV3_6G050080

RNA processing > messenger ribonucleoparticle (mRNP) export > TREX-2 mRNP trafficking complex (7):
- CsaV3_5G006520
- CsaV3_6G031560
- CsaV3_2G001490
- CsaV3_1G008390
- CsaV3_2G016880
- CsaV3_3G013900
- CsaV3_5G029320

RNA processing > messenger ribonucleoparticle (mRNP) export > mRNP remodeling (4):
- CsaV3_5G030790
- CsaV3_5G020030
- CsaV3_3G036440
- CsaV3_5G029430
